L-proline degradation into L-glutamate in Bombus impatiens

Class: Amino-acid degradation. Proteins placed by automatic annotation (unreviewed entries).

Sub-pathway: L-glutamate from L-proline
Step 2 of 2: L-glutamate gamma-semialdehyde dehydrogenase (EC 1.2.1.88). Genes: LOC100748560 (A0A6P8LEX6)
  L-glutamate 5-semialdehyde + NAD(+) + H2O = L-glutamate + NADH + 2 H(+) [RHEA:30235]
